Organism: Oecophyllibacter saccharovorans Ha5, genome GCF_006542375.1 (Alphaproteobacteria); 3 of 5 orthologous groups of one pathway present.

- XapA, Purine nucleoside phosphorylase (COG0005; EC 2.4.2.1): E3E11_RS07455 (WP_141451832.1, 304 aa)
  (1) a purine D-ribonucleoside + phosphate = a purine nucleobase + alpha-D-ribose 1-phosphate. (2) a purine 2'-deoxy-D-ribonucleoside + phosphate = a purine nucleobase + 2-deoxy-alpha-D-ribose 1-phosphate
- Apt, Adenine/guanine phosphoribosyltransferases (COG0503; EC 2.4.2.7): E3E11_RS02520 (WP_141451041.1, 215 aa)
  AMP + diphosphate = 5-phospho-alpha-D-ribose 1-diphosphate + adenine
- Hpt1, Hypoxanthine phosphoribosyltransferase (COG2236; EC  2.4.2.8;EC 2.4.2.22): E3E11_RS01100 (WP_141452028.1, 164 aa)
  IMP + diphosphate = hypoxanthine + 5-phospho-alpha-D-ribose 1-diphosphate; XMP + diphosphate = xanthine + 5-phospho-alpha-D-ribose 1-diphosphate
Not found in this genome: DeoD (COG0813), HptA (COG0634)

Pathway or system: Purine salvage.
